A KEGG organism pathway
Organism: Candidatus Giovannonibacteria bacterium NC_groundwater_467_Ag_B-0.1um_47_26 (Prokaryotes > Bacteria > Bacteria incertae sedis > Bacteria candidate phyla)
The steps and any description are KEGG's general ones. This genome's genes are matched to them by orthology.
Only part of this genome's gene assignments is listed here.

Genes
- dnaK (HYW15_02235): molecular chaperone DnaK [K04043]
- groL (HYW15_03155): chaperonin GroEL [K04077; EC 5.6.1.7]
- rny (HYW15_00760): ribonucrease Y [K18682; EC 3.1.-.-]

This pathway is RNA degradation - Candidatus Giovannonibacteria bacterium NC_groundwater_467_Ag_B-0.1um_47_26.
KEGG pathway gbg03018
Class: Genetic Information Processing > Folding, sorting and degradation
